D4-GDI Signaling Pathway (SMP0120910, PW122173)

Organism: Mus musculus
Category: Protein Pathway / Apoptosis Signaling; Cytoskeletal Signaling; Cellular Response

Steps:
1. Transport: Unknown [Extracellular Space] <=> Unknown [Cytoplasm]; transporter: Perforin-1 (Prf1)

Regulation:
Caspase-10 activates (+) Caspase-3 (Casp3)
Caspase-1 (Casp1) activates (+) D4-GDI, RHO (Arhgdib, Arhgap32)
Caspase-3 (Casp3) activates (+) D4-GDI, RHO (Arhgdib, Arhgap32)
Caspase-1 (Casp1) activates (+) Caspase-3 (Casp3)
Caspase-8 (Casp8) activates (+) Caspase-3 (Casp3)
Caspase-3 (Casp3) activates (+) Poly [ADP-ribose] polymerase 1 (Parp1)
D4-GDI, RHO (Arhgdib, Arhgap32) activates (+) Rho GTPase-activating protein 5 (Arhgap5)
D4-GDI activates (+) Transcription factor AP-1 (Jun)
D4-GDI, RHO (Arhgdib, Arhgap32) activates (+) D4-GDI
Poly [ADP-ribose] polymerase 1 activates (+) Poly [ADP-ribose] polymerase 1
Cytochrome c activates (+) Apoptotic protease-activating factor 1 (Apaf1)
Granzyme B activates (+) Caspase-3 (Casp3)
Caspase-9 (Casp9) activates (+) Caspase-3 (Casp3)
Apoptotic protease-activating factor 1 (Apaf1) activates (+) Caspase-9 (Casp9)

Proteins:
Rho GDP-dissociation inhibitor 2 (Arhgdib, Q3TEB3); Rho GTPase-activating protein 32 (Arhgap32, Q6A010); Transcription factor AP-1 (Jun, P05627); Caspase-3 (Casp3, Q9QWI4); Caspase-9 (Casp9, Q8C3Q9); Poly [ADP-ribose] polymerase 1 (Parp1, Q9QVQ3); Caspase-8 (Casp8, O35669); Perforin-1 (Prf1, P10820); Caspase-1 (Casp1, P29452); Rho GTPase-activating protein 5 (Arhgap5, E9Q0L8); Apoptotic protease-activating factor 1 (Apaf1, A2RRK8)

Summary:
Perforin protein forms pores in the membrane to allow for granzyme B to enter the cell. Granzymes induce apoptosis by activating caspases. D4-GDP dissociation inhibitor (D4-GDI) is a negative regulator of ras-related Rho Family of GTPases. D4-GDI binds Rho GTPases to keep the Rho protein in a GDP-bound and inactivate state. Caspase 3 cleaves D4-GDI into two fragments of 5 kDa and 23 kDa size. The 23 kDa fragment translocates to the nucleus to activate Jun kinase, a regulator of apoptosis. Poly (ADP-ribose) polymerase-1 (PARP) is a substrate for caspase-3. Caspase-3 cleaves PARP into various fragments, this is a hallmark of apoptosis. PARP functions to detect and repair DNA damage. Cleavage of PARP by caspase prevents DNA repair, contributing to cell death. RHO GTPases become activated when released from D4-GDI upon cleavage by caspase-3. RHO GTPases mediate cytoskeleton changes leading to apoptosis and cell death. .

References:
PMID 2783549, PMID 2303785, PMID 3261391, PMID 8761296, PMID 9070890, PMID 9038361, PMID 2987801, PMID 16141072, PMID 15489334, PMID 9753320